Organism: Cynara cardunculus var. scolymus. Proteins placed by automatic annotation (unreviewed entries).

Sub-pathway: L-homoserine from L-aspartate
Step 1 of 3: aspartate kinase (EC 2.7.2.4). Genes: Ccrd_025631 (A0A103W4E9), Ccrd_003893 (A0A103XNQ3), Ccrd_012359 (A0A103YHM5), Ccrd_025637 (A0A124S3J0)
  L-aspartate + ATP = 4-phospho-L-aspartate + ADP [RHEA:23776]
Step 1 of 3: aspartate kinase (EC 2.7.2.4); homoserine dehydrogenase (EC 1.1.1.3). Genes: Ccrd_015084 (A0A103YCG7)
  L-aspartate + ATP = 4-phospho-L-aspartate + ADP [RHEA:23776]
  L-homoserine + NADP(+) = L-aspartate 4-semialdehyde + NADPH + H(+) [RHEA:15761]
Step 3 of 3: homoserine dehydrogenase (EC 1.1.1.3). Genes: Ccrd_006143 (A0A118JUW6)
  L-homoserine + NADP(+) = L-aspartate 4-semialdehyde + NADPH + H(+) [RHEA:15761]

Sub-pathway: L-methionine from L-homocysteine (MetE route)
Step 1 of 1: 5-methyltetrahydropteroyltriglutamate--homocysteine S-methyltransferase (EC 2.1.1.14). Genes: Ccrd_007439 (A0A103XGY2), Ccrd_007440 (A0A103XH02), Ccrd_021723 (A0A103Y033)
  5-methyltetrahydropteroyltri-L-glutamate + L-homocysteine = tetrahydropteroyltri-L-glutamate + L-methionine [RHEA:21196]

Pathway: L-methionine biosynthesis via de novo pathway (amino-acid biosynthesis) in Cynara cardunculus var. scolymus.
